MapMan bin: Protein homeostasis > ubiquitin-proteasome system > ubiquitin-fold protein conjugation > CULLIN-based E3 ubiquitin ligase activities > CUL1-based/SCF E3 ubiquitin ligase complexes > F-BOX regulatory substrate adaptor activities > substrate adaptor *(FBL15)
Species: Solanum tuberosum
Database: MapMan bin assignment (Mercator4 v7, UniTato)
Identifier: 19.2.2.12.3.3.52
Parent bin: Protein homeostasis > ubiquitin-proteasome system > ubiquitin-fold protein conjugation > CULLIN-based E3 ubiquitin ligase activities > CUL1-based/SCF E3 ubiquitin ligase complexes > F-BOX regulatory substrate adaptor activities

Genes assigned to this bin (1):
- Soltu.DM.08G012200
